Organism: Methanotorris igneus Kol 5, genome GCF_000214415.1 (Euryarchaeota); 3 of 9 orthologous groups of one pathway present.

- FolE2, GTP cyclohydrolase II (COG1469; EC 3.5.4.16): METIG_RS05715 (WP_013799280.1, 310 aa)
  GTP + H2O = 7,8-dihydroneopterin 3'-triphosphate + formate + H(+)
- NIF3, GTP cyclohydrolase II (COG0327; EC 3.5.4.16): METIG_RS06525 (WP_013799431.1, 243 aa)
  GTP + H2O = 7,8-dihydroneopterin 3'-triphosphate + formate + H(+)
- FolP, Dihydropteroate synthase (COG0294; EC 2.5.1.15): METIG_RS00150 (WP_013798201.1, 524 aa)
  (7,8-dihydropterin-6-yl)methyl diphosphate + 4-aminobenzoate = 7,8-dihydropteroate + diphosphate
Not found in this genome: FolE (COG0302), PhoA (COG1785), FolB (COG1539), FolK (COG0801), FolC (COG0285), FolA (COG0262)

Pathway or system: Folate biosynthesis.
